A KEGG organism pathway
Organism: Chromobacterium phragmitis IIBBL 274-1 (Prokaryotes > Bacteria > Betaproteobacteria > Chromobacterium)
Derived from the reference map by orthology, which does not show that the pathway is active here.

Interactions and regulation (reference wiring, genes placed by orthology):
Key: -> activation, -| inhibition, => induced expression, =| repressed expression, --- binding, -+- dissociation, ..> indirect effect, -/- lost interaction, ... state change.
DK843_18220 [rtcB] -| DK843_02445 [mexZ] (indirect effect)
DK843_19680 [ampC] -| beta-Lactam antibiotics
beta-Lactam antibiotics -| DK843_10725 [mrcA]; mrdA; DK843_01830 [ftsI]/DK843_15150 [ftsI]; the complex of DK843_00090 [acrB] group (DK843_00090 [acrB], DK843_00405 [acrB], DK843_01260 [acrB], DK843_12720 [acrB], DK843_20930 [acrB]) + DK843_00085 [acrA] group (DK843_00085 [acrA], DK843_00410 [acrA], DK843_01255 [acrA], DK843_12715 [acrA], DK843_20935 [acrA]) + DK843_10145 [tolC] group (DK843_10145 [tolC], DK843_00400 [oprM], DK843_01265 [oprM], DK843_03410 [oprM], DK843_03570 [oprM], DK843_11000 [oprM], DK843_11305 [oprM], DK843_12725 [oprM], DK843_21220 [oprM])
beta-Lactam antibiotics -> DK843_10920 [ampG]; oppD group (oppD, DK843_15250 [oppA], DK843_15255 [oppB], DK843_15260 [oppC], DK843_15270 [oppF]) (indirect effect)
oppD group -> DK843_00615 [nagZ]/DK843_13605 [nagZ] (indirect effect)
DK843_10920 [ampG] -> DK843_00615 [nagZ]/DK843_13605 [nagZ] (indirect effect)

Genes:
DK843_10920: AmpG family muropeptide MFS transporter [K08218]
DK843_00615: beta-N-acetylhexosaminidase [K01207; EC 3.2.1.52]
DK843_13605: beta-N-acetylhexosaminidase [K01207; EC 3.2.1.52]
DK843_19680: class C beta-lactamase [K01467; EC 3.5.2.6]
DK843_15250: peptide ABC transporter substrate-binding protein [K15580]
DK843_15255: oligopeptide ABC transporter permease OppB [K15581]
DK843_15260: peptide ABC transporter permease [K15582]
oppD (DK843_15265): ABC transporter ATP-binding protein [K15583]
DK843_15270: oligopeptide ABC transporter ATP-binding protein OppF [K10823]
DK843_18220: RNA ligase RtcB family protein [K18148]
DK843_02445: TetR family transcriptional regulator [K18129]
DK843_00085: efflux RND transporter periplasmic adaptor subunit [K03585]
DK843_00410: efflux transporter periplasmic adaptor subunit [K03585]
DK843_01255: efflux transporter periplasmic adaptor subunit [K03585]
DK843_12715: efflux transporter periplasmic adaptor subunit [K03585]
DK843_20935: efflux transporter periplasmic adaptor subunit [K03585]
DK843_00090: nodulation protein NolG [K18138]
DK843_00405: hydrophobe/amphiphile efflux-1 family RND transporter [K18138]
DK843_01260: hydrophobe/amphiphile efflux-1 family RND transporter [K18138]
DK843_12720: hydrophobe/amphiphile efflux-1 family RND transporter [K18138]
DK843_20930: multidrug efflux protein [K18138]
DK843_00400: transporter [K18139]
DK843_01265: transporter [K18139]
DK843_03410: RND transporter [K18139]
DK843_03570: RND transporter [K18139]
DK843_11000: RND transporter [K18139]
DK843_11305: multidrug transporter [K18139]
DK843_12725: transporter [K18139]
DK843_21220: hypothetical protein [K18139]
DK843_10145: type I secretion system [K12340]
DK843_10725: penicillin-binding protein [K05366; EC 2.4.99.28, 3.4.16.4]
mrdA (DK843_15100): penicillin-binding protein 2 [K05515; EC 3.4.16.4]
DK843_01830: cell division protein [K03587; EC 3.4.16.4]
DK843_15150: cell division protein [K03587; EC 3.4.16.4]

This pathway is beta-Lactam resistance - Chromobacterium phragmitis IIBBL 274-1.
KEGG pathway chrb01501
Class: Human Diseases > Drug resistance: antimicrobial
